Complex: Predicted complex FAM9C-STX1A
Organism: Homo sapiens
Complex Portal accession: CPX-22161

Components:
- STX1A (Syntaxin-1A, UniProt Q16623)
- FAM9C (Protein FAM9C, UniProt Q8IZT9)

hu.MAP: huMAP3_05125.1
Evidence: machine learning method evidence used in automatic assertion (ECO:0008004)